A KEGG organism pathway
Organism: Streptomyces decoyicus (Prokaryotes > Bacteria > Actinomycetota > Streptomyces)
The steps and any description are KEGG's general ones. This genome's genes are matched to them by orthology.

Reaction sequence 1
Step 1: GDP-mannose => GDP-4-dehydro-6-deoxy-D-mannose. GDP-mannose <=> GDP-4-dehydro-6-deoxy-D-mannose + H2O (R00888, EC 4.2.1.47). Catalysed by GDPmannose 4,6-dehydratase: gmd (K7C20_34985).
Step 2: GDP-4-dehydro-6-deoxy-D-mannose => GDP-L-fucose. GDP-L-fucose + NADP+ <=> GDP-4-dehydro-6-deoxy-D-mannose + NADPH + H+ (R05692, EC 1.1.1.271). Catalysed by GDP-L-fucose synthase: K7C20_34990.

Reaction sequence 2 (genes listed for only part of it)
Step 1: D-Glucose 1-phosphate => dTDP-glucose. dTTP + D-Glucose 1-phosphate <=> Diphosphate + dTDP-glucose (R02328, EC 2.7.7.24). Catalysed by glucose-1-phosphate thymidylyltransferase: K7C20_32680.
Step 2: dTDP-glucose => dTDP-4-oxo-6-deoxy-D-glucose. dTDP-glucose <=> dTDP-4-oxo-6-deoxy-D-glucose + H2O (R06513, EC 4.2.1.46). Catalysed by dTDP-glucose 4,6-dehydratase: rfbB (K7C20_32505).
Step 3: dTDP-4-oxo-6-deoxy-D-glucose => dTDP-4-dehydro-beta-L-rhamnose. Reaction R06514. No gene is listed for this step.
Step 4: dTDP-4-dehydro-beta-L-rhamnose => dTDP-L-rhamnose. Reaction R02777. No gene is listed for this step.

Further reactions
  UDP-glucose => UDP-glucuronate. UDP-glucose + H2O + 2 NAD+ <=> UDP-glucuronate + 2 NADH + 2 H+ (R00286, EC 1.1.1.22). Catalysed by UDPglucose 6-dehydrogenase: K7C20_14585.
  N-Acetyl-D-mannosamine 6-phosphate <=> N-Acetylneuraminate 9-phosphate. N-Acetylneuraminate 9-phosphate + Orthophosphate <=> N-Acetyl-D-mannosamine 6-phosphate + Phosphoenolpyruvate + H2O (R04435, EC 2.5.1.56). Catalysed by N-acetylneuraminate synthase: K7C20_23210.
  UDP-N-acetyl-alpha-D-glucosamine => UDP-N-acetyl-2-amino-2-deoxy-D-glucuronate. UDP-N-acetyl-alpha-D-glucosamine + 2 NAD+ + H2O <=> UDP-N-acetyl-2-amino-2-deoxy-D-glucuronate + 2 NADH + 2 H+ (R00421, EC 1.1.1.136). Catalysed by UDP-N-acetyl-D-glucosamine dehydrogenase: K7C20_16310.
  N-Acetyl-D-mannosamine => N-Acetylneuraminate. N-Acetylneuraminate + Orthophosphate <=> N-Acetyl-D-mannosamine + Phosphoenolpyruvate + H2O (R01804, EC 2.5.1.56). Catalysed by N-acetylneuraminate synthase: K7C20_23210.
  D-Glucose 1-phosphate <=> UDP-glucose. UTP + D-Glucose 1-phosphate <=> Diphosphate + UDP-glucose (R00289, EC 2.7.7.9). Catalysed by UTP--glucose-1-phosphate uridylyltransferase: galU (K7C20_15600).
  N-Acetyl-alpha-D-glucosamine 1-phosphate => UDP-N-acetyl-alpha-D-glucosamine. UTP + N-Acetyl-alpha-D-glucosamine 1-phosphate <=> Diphosphate + UDP-N-acetyl-alpha-D-glucosamine (R00416, EC 2.7.7.23). Catalysed by bifunctional UDP-N-acetylglucosamine pyrophosphorylase / glucosamine-1-phosphate N-acetyltransferase: glmU (K7C20_15240).

Other genes on the map
  K7C20_17375: NAD-dependent epimerase/dehydratase family protein [K01784; EC 5.1.3.2]
  galE (K7C20_14260): UDP-glucose 4-epimerase GalE [K01784; EC 5.1.3.2]
  galE (K7C20_15315): UDP-glucose 4-epimerase GalE [K01784; EC 5.1.3.2]
  manA (K7C20_14455): mannose-6-phosphate isomerase, class I [K01809; EC 5.3.1.8]
  K7C20_23355: phospho-sugar mutase [K01840; EC 5.4.2.8]
  K7C20_14470: phosphomannomutase/phosphoglucomutase [K01840; EC 5.4.2.8]

The pathway described above: O-Antigen nucleotide sugar biosynthesis - Streptomyces decoyicus
KEGG pathway sdw00541
Class: Metabolism > Glycan biosynthesis and metabolism

Modules complete in this genome
  GDP-L-Fuc biosynthesis, GDP-Man => GDP-L-Fuc (M01016)
